One subsystem of EMBL GEMs Spiroplasma diminutum CUAS 1, a genome-scale metabolic model of Spiroplasma diminutum CUAS 1: 3 reactions and 2 genes.
The model file names no subsystems; reactions are grouped by the subsystem or pathway that their identifiers have in BiGG, VMH, KEGG or MetaCyc, so a group may be only a fragment of its pathway.

1. Succinyl-diaminopimelate desuccinylase, EC 3.5.1.18
   H2O + N-Succinyl-LL-2,6-diaminoheptanedioate => LL-2,6-Diaminoheptanedioate + Succinate  (cytosol)
   Genes: WP_041618383.1

2. Succinyldiaminopimelate transaminase, EC 2.6.1.17
   2-Oxoglutarate + N-Succinyl-LL-2,6-diaminoheptanedioate <=> L-Glutamate + N-Succinyl-2-L-amino-6-oxoheptanedioate  (cytosol)

3. Tetrahydrodipicolinate succinylase, EC 2.3.1.117
   H2O + Succinyl-CoA + 2,3,4,5-Tetrahydrodipicolinate => CoA + N-Succinyl-2-L-amino-6-oxoheptanedioate  (cytosol)
   Genes: WP_020835981.1

Subsystem: Threonine and Lysine Metabolism